Organism: Salipaludibacillus LMS25, genome GCF_024362805.1 (Bacilli); 5 of 11 orthologous groups of one pathway present.

- Gdh, Glucose 1-dehydrogenase (COG1063; EC 1.1.1.47): MM221_RS11250 (WP_255234417.1, 353 aa), MM221_RS19845 (WP_255235946.1, 409 aa)
- Gld, Glucose 1-dehydrogenase (COG2303; EC 1.1.5.9): MM221_RS13125 (WP_255234749.1, 561 aa)
- Gnl, Gluconolactonase (COG3386; EC 3.1.1.17): MM221_RS11535 (WP_255234468.1, 299 aa)
- GntF, Gluconate kinase (COG1070; EC 2.7.1.12): MM221_RS05695 (WP_255237245.1, 499 aa)
- GarK, Glycerate 2-kinase (COG1929; EC 2.7.1.165): MM221_RS15045 (WP_255235099.1, 379 aa)
Not found in this genome: GntK (COG3265), Gad (COG4948), CutA (COG1529), CutB (COG1319), CutC (COG2080), GckA (COG2379)

Pathway or system: Non-phosphorylated Entner-Doudoroff pathway.
